Organism: Caldimonas brevitalea. Proteins placed by automatic annotation (unreviewed entries).

Sub-pathway: N(2)-acetyl-L-ornithine from L-glutamate
Step 1 of 4: amino-acid N-acetyltransferase (EC 2.3.1.1). Genes: argAB (AAW51_1990, A0A0G3BMS4)
  L-glutamate + acetyl-CoA = N-acetyl-L-glutamate + CoA + H(+) [RHEA:24292]
Step 1 of 4: amino-acid N-acetyltransferase (EC 2.3.1.1); glutamate N-acetyltransferase (EC 2.3.1.35). Genes: argJ (AAW51_4630, A0A0G3BVC8)
  L-glutamate + acetyl-CoA = N-acetyl-L-glutamate + CoA + H(+) [RHEA:24292]
  N(2)-acetyl-L-ornithine + L-glutamate = N-acetyl-L-glutamate + L-ornithine [RHEA:15349]
Step 2 of 4: acetylglutamate kinase (EC 2.7.2.8). Genes: argB (AAW51_4621, A0A0G3BPH9)
  N-acetyl-L-glutamate + ATP = N-acetyl-L-glutamyl 5-phosphate + ADP [RHEA:14629]
Step 3 of 4: N-acetyl-gamma-glutamyl-phosphate reductase (EC 1.2.1.38). Genes: argC (AAW51_4818, A0A0G3BQ04)
  N-acetyl-L-glutamate 5-semialdehyde + phosphate + NADP(+) = N-acetyl-L-glutamyl 5-phosphate + NADPH + H(+) [RHEA:21588]
Step 4 of 4: acetylornithine transaminase (EC 2.6.1.11). Genes: argD (AAW51_3770, A0A0G3BSW0)
  N(2)-acetyl-L-ornithine + 2-oxoglutarate = N-acetyl-L-glutamate 5-semialdehyde + L-glutamate [RHEA:18049]

Sub-pathway: carbamoyl phosphate from bicarbonate
Step 1 of 1: carbamoyl-phosphate synthase (glutamine-hydrolyzing) (EC 6.3.5.5). Genes: carA (AAW51_2214, A0A0G3BQS9)
  hydrogencarbonate + L-glutamine + 2 ATP + H2O = carbamoyl phosphate + L-glutamate + 2 ADP + phosphate + 2 H(+) [RHEA:18633]
  L-glutamine + H2O = L-glutamate + NH4(+) [RHEA:15889]
Step 1 of 1: carbamoyl-phosphate synthase (glutamine-hydrolyzing) (EC 6.3.5.5); carbamoyl-phosphate synthase (ammonia) (EC 6.3.4.16). Genes: carB (AAW51_2215, A0A0G3BNH8)
  hydrogencarbonate + L-glutamine + 2 ATP + H2O = carbamoyl phosphate + L-glutamate + 2 ADP + phosphate + 2 H(+) [RHEA:18633]
  hydrogencarbonate + NH4(+) + 2 ATP = carbamoyl phosphate + 2 ADP + phosphate + 2 H(+) [RHEA:18029]

Sub-pathway: L-arginine from L-ornithine and carbamoyl phosphate
Step 1 of 3: ornithine carbamoyltransferase (EC 2.1.3.3). Genes: AAW51_3771 (A0A0G3BM34)
  carbamoyl phosphate + L-ornithine = L-citrulline + phosphate + H(+) [RHEA:19513]
Step 2 of 3: argininosuccinate synthase (EC 6.3.4.5). Genes: argG (AAW51_3054, A0A0G3BT96)
  L-citrulline + L-aspartate + ATP = 2-(N(omega)-L-arginino)succinate + AMP + diphosphate + H(+) [RHEA:10932]
Step 3 of 3: argininosuccinate lyase (EC 4.3.2.1). Genes: argH (AAW51_1407, A0A0G3BJD2)
  2-(N(omega)-L-arginino)succinate = fumarate + L-arginine [RHEA:24020]

Pathway: L-arginine biosynthesis (amino-acid biosynthesis) in Caldimonas brevitalea.
